Organism: Arabidopsis thaliana
Source: MapMan bin assignment (Mercator4 X4, Ensembl Plants 39)

Genes assigned to this bin (2):
- AT2G16960 (ARM repeat superfamily protein)
- TRN1

MapMan bin: Protein translocation > nucleus > nucleocytoplasmic transport > karyopherin beta transport receptors > IMB2 import karyopherin
Identifier: 23.5.1.2.2
Parent bin: Protein translocation > nucleus > nucleocytoplasmic transport > karyopherin beta transport receptors
